Acetyl-CoA biosynthesis in Phocaeicola plebeius

Class: Metabolic intermediate biosynthesis. Proteins placed by automatic annotation (unreviewed entries).

Sub-pathway: acetyl-CoA from acetate
Step 1 of 2: acetate kinase (EC 2.7.2.1). Genes: ackA (DXD04_04740, A0A3E4WDC8)
  acetate + ATP = acetyl phosphate + ADP [RHEA:11352]
